Nucleotide Salvage Pathway in Desulfarculus baarsii DSM 2075
Subsystem of EMBL GEMs Desulfarculus baarsii DSM 2075, a genome-scale metabolic model of Desulfarculus baarsii DSM 2075. It holds 94 reactions and 49 genes.
The model file names no subsystems; reactions are grouped by the subsystem or pathway that their identifiers have in BiGG, VMH, KEGG or MetaCyc, so a group may be only a fragment of its pathway.

reaction | equation | compartment | EC | gene rule | PMID
Adenylate kinase | AMP + ATP <-> 2 ADP | cytosol | 2.7.4.3 | WP_013259708.1 | -
Adentylate kinase (GTP) | AMP + GTP <-> ADP + GDP | cytosol | 2.7.4.4 | WP_013258882.1 or WP_013259708.1 | -
Adenylate cyclase | ATP -> CAMP + Diphosphate | cytosol | 4.6.1.1 | WP_013259971.1 or WP_013260087.1 | -
3',5'-cyclic-nucleotide phosphodiesterase | CAMP + H2O -> AMP + H+ | cytosol | 3.1.4.53 | WP_013257181.1 or WP_050762215.1 | -
Ap4A synthetase | 2 ATP + H+ -> P1,P4-Bis(5'-adenosyl) tetraphosphate + Diphosphate | cytosol | 2.7.7 | WP_013258918.1 | -
Ap4A hydrolase | P1,P4-Bis(5'-adenosyl) tetraphosphate + H2O -> 2 ADP + 2 H+ | cytosol | 3.6.1.41 | WP_013258370.1 | -
ATP amine hydrolysis (spontaneous) | ATP + H+ + H2O -> ITP + Ammonium | cytosol | 3.5.4.18 | none (spontaneous) | -
Adentylate kinase (ITP) | AMP + ITP <-> ADP + IDP | cytosol | - | WP_013259708.1 | -
Nucleoside-triphosphatase (ITP) | H2O + ITP -> H+ + IDP + Phosphate | cytosol | 3.6.1.5 | WP_013258293.1 | -
Nucleoside triphosphate pyrophosphorylase (itp) | H2O + ITP -> H+ + IMP + Diphosphate | cytosol | 3.6.1.8 | WP_013257319.1 | -
5'-nucleotidase (IMP) | H2O + IMP -> Inosine + Phosphate | cytosol | 3.1.3.5 | WP_013257275.1 | -
Purine-nucleoside phosphorylase (Inosine) | Inosine + Phosphate <-> Hypoxanthine + Alpha-D-Ribose 1-phosphate | cytosol | 2.4.2.15 | WP_013257205.1 | -
Hypoxanthine dehydrogenase | H2O + Hypoxanthine + NAD+ -> H+ + NADH + Xanthine | cytosol | 1.17.1.4 | WP_013259416.1 | -
Purine-nucleoside phosphorylase (Xanthosine) | Phosphate + Xanthosine <-> Alpha-D-Ribose 1-phosphate + Xanthine | cytosol | 2.4.2.1 | WP_013257205.1 | -
Purine-nucleoside phosphorylase (Adenosine) | Adenosine + Phosphate <-> Adenine + Alpha-D-Ribose 1-phosphate | cytosol | 2.4.2.1 | WP_013257205.1 | -
Adenine deaminase | Adenine + H+ + H2O -> Hypoxanthine + Ammonium | cytosol | 3.5.4.2 | WP_013257663.1 | -
Hypoxanthine phosphoribosyltransferase (Hypoxanthine) | Hypoxanthine + 5-Phospho-alpha-D-ribose 1-diphosphate -> IMP + Diphosphate | cytosol | 2.4.2.8 | WP_013257908.1 | -
Purine-nucleoside phosphorylase (Deoxyinosine) | Deoxyinosine + Phosphate <-> 2-Deoxy-D-ribose 1-phosphate + Hypoxanthine | cytosol | 2.4.2.4 | WP_013257205.1 | -
Deoxyuridine phosphorylase | Deoxyuridine + Phosphate <-> 2-Deoxy-D-ribose 1-phosphate + Uracil | cytosol | 2.4.2.4 | WP_013257205.1 | -
Purine-nucleoside phosphorylase (Deoxyadenosine) | Deoxyadenosine + Phosphate <-> 2-Deoxy-D-ribose 1-phosphate + Adenine | cytosol | 2.4.2.1 | WP_013257205.1 | -
Purine-nucleoside phosphorylase (Deoxyguanosine) | Deoxyguanosine + Phosphate <-> 2-Deoxy-D-ribose 1-phosphate + Guanine | cytosol | 2.4.2.4 | WP_013257205.1 | -
Thymidine phosphorylase | Phosphate + Thymidine <-> 2-Deoxy-D-ribose 1-phosphate + Thymine | cytosol | 2.4.2.4 | - | -
Guanine phosphoribosyltransferase | Guanine + 5-Phospho-alpha-D-ribose 1-diphosphate -> GMP + Diphosphate | cytosol | 2.4.2.8 | WP_013257908.1 | -
Guanylate kinase (GMP:ATP) | ATP + GMP <-> ADP + GDP | cytosol | 2.7.4.8 | WP_013258882.1 | -
5'-nucleotidase (GMP) | GMP + H2O -> Guanosine + Phosphate | cytosol | 3.1.3.5 | WP_013257275.1 | -
Purine-nucleoside phosphorylase (Guanosine) | Guanosine + Phosphate <-> Guanine + Alpha-D-Ribose 1-phosphate | cytosol | 2.4.2.15 | WP_013257205.1 | -
Pyrimidine-nucleoside phosphorylase (uracil) | Phosphate + Uridine <-> Alpha-D-Ribose 1-phosphate + Uracil | cytosol | 2.4.2.3 | - | -
Uracil phosphoribosyltransferase | 5-Phospho-alpha-D-ribose 1-diphosphate + Uracil -> Diphosphate + UMP | cytosol | 2.4.2.9 | WP_013257791.1 or WP_083778952.1 | -
5'-nucleotidase (UMP) | H2O + UMP -> Phosphate + Uridine | cytosol | 3.1.3.5 | WP_013257275.1 or WP_013259018.1 | -
UMP kinase | ATP + UMP <-> ADP + UDP | cytosol | 2.7.4.4 | WP_013257569.1 or WP_013259506.1 | -
Adenine phosphoribosyltransferase | Adenine + 5-Phospho-alpha-D-ribose 1-diphosphate -> AMP + Diphosphate | cytosol | 2.4.2.8 | WP_013257908.1 | -
Xanthine dehydrogenase | H2O + NAD+ + Xanthine -> H+ + NADH + Urate | cytosol | 1.17.1.4 | WP_013259416.1 | -
Xanthine phosphoribosyltransferase | 5-Phospho-alpha-D-ribose 1-diphosphate + Xanthine -> Diphosphate + Xanthosine 5'-phosphate | cytosol | 2.4.2.8 | WP_013257908.1 | -
5'-nucleotidase (XMP) | H2O + Xanthosine 5'-phosphate -> Phosphate + Xanthosine | cytosol | 3.1.3.5 | WP_013257275.1 | -
Cytosine deaminase | Cytosine + H+ + H2O -> Ammonium + Uracil | cytosol | 3.5.4.1 | WP_050762411.1 | -
Cytidylate kinase (CMP) | ATP + CMP <-> ADP + CDP | cytosol | 2.7.4.25 | WP_013257569.1 or WP_013259506.1 | -
Nucleoside-diphosphate kinase (ATP:CDP) | ATP + CDP <-> ADP + CTP | cytosol | 2.7.4.6 | WP_013259237.1 | -
Nucleoside-triphosphatase (CTP) | CTP + H2O -> CDP + H+ + Phosphate | cytosol | 3.6.1.5 | WP_013258293.1 | -
Pyruvate kinase(4) | CDP + H+ + Phosphoenolpyruvate -> CTP + Pyruvate | cytosol | 2.7.1.40 | WP_013258216.1 | -
Nucleoside triphosphate pyrophosphorylase (ctp) | CTP + H2O -> CMP + H+ + Diphosphate | cytosol | 3.6.1.8 | WP_013258550.1 or WP_050762414.1 | -
Ribonucleoside triphosphate reductase  CTP | CTP + Reduced thioredoxin -> DCTP + H2O + Oxidized thioredoxin | cytosol | 1.17.4.2 | WP_013257524.1 or WP_013258254.1 | -
Nucleoside-diphosphate kinase (ATP:dCDP) | ATP + DCDP <-> ADP + DCTP | cytosol | 2.7.4.6 | WP_013259237.1 | -
Nucleoside triphosphate pyrophosphorylase (dctp) | DCTP + H2O -> DCMP + H+ + Diphosphate | cytosol | 3.6.1.65 | WP_013258550.1 or WP_050762414.1 | -
Cytidylate kinase (dCMP) | ATP + DCMP <-> ADP + DCDP | cytosol | 2.7.4.25 | WP_013257569.1 or WP_013259506.1 | -
5'-nucleotidase (dCMP) | DCMP + H2O -> Deoxycytidine + Phosphate | cytosol | 3.1.3.89 | WP_013257275.1 or WP_083779104.1 | -
Deoxycytidine deaminase | Deoxycytidine + H+ + H2O -> Deoxyuridine + Ammonium | cytosol | 3.5.4.5 | - | -
Ribonucleoside-diphosphate reductase (CDP) | CDP + Reduced thioredoxin -> DCDP + H2O + Oxidized thioredoxin | cytosol | 1.17.4.1 | WP_013257958.1 or WP_013259552.1 | -
Diguanylate cyclase | 2 GTP -> 2 Diphosphate + Cyclic diguanosine monophosphate | cytosol | - | WP_013256880.1 or WP_013257043.1 or WP_013257092.1 or WP_013257223.1 or WP_013257367.1 or WP_013257888.1 or WP_013259158.1 or WP_013259864.1 or WP_013259966.1 or WP_013260079.1 or WP_083778861.1 or WP_083778871.1 | -
GTP amine hydrolysis (spontaneous) | GTP + H+ + H2O -> Ammonium + XTP | cytosol | - | none (spontaneous) | -
Nucleoside triphosphate pyrophosphorylase (xtp) | H2O + XTP -> H+ + Diphosphate + Xanthosine 5'-phosphate | cytosol | 3.6.1.66 | WP_013257319.1 | -
Guanylate cyclase | GTP -> 3',5'-Cyclic GMP + Diphosphate | cytosol | 4.6.1.2 | WP_013259971.1 | -
3',5'-cyclic-nucleotide phosphodiesterase | 3',5'-Cyclic GMP + H2O -> GMP + H+ | cytosol | 3.1.4.35 | WP_013257181.1 | -
Linear diguanylate phosphodiesterase | H2O + 5-Phosphoguanylyl(3->5)guanosine -> 2 GMP + H+ | cytosol | - | - | -
Nucleoside-diphosphate kinase (ATP:GDP) | ATP + GDP <-> ADP + GTP | cytosol | 2.7.4.6 | WP_013259237.1 | -
Nucleoside-diphosphate kinase (ATP:UDP) | ATP + UDP <-> ADP + UTP | cytosol | 2.7.4.6 | WP_013259237.1 | -
Nucleoside triphosphate pyrophosphorylase (utp) | H2O + UTP -> H+ + Diphosphate + UMP | cytosol | 3.6.1.8 | WP_050762414.1 | -
Ribonucleoside triphosphate reductase  UTP | Reduced thioredoxin + UTP -> DUTP + H2O + Oxidized thioredoxin | cytosol | 1.17.4.2 | WP_013257524.1 or WP_013258254.1 | -
DUTP diphosphatase | DUTP + H2O -> DUMP + H+ + Diphosphate | cytosol | 3.6.1.23 | WP_013257723.1 | -
5'-nucleotidase (dUMP) | DUMP + H2O -> Deoxyuridine + Phosphate | cytosol | 3.1.3.89 | WP_013257275.1 or WP_013259018.1 or WP_083779104.1 | -
Thymidylate synthase | DUMP + 5,10-Methylenetetrahydrofolate -> 7,8-Dihydrofolate + DTMP | cytosol | 2.1.1.45 | WP_043814012.1 | -
DTMP kinase | ATP + DTMP <-> ADP + DTDP | cytosol | 2.7.4.9 | WP_013257065.1 | -
Nucleoside-diphosphate kinase (ATP:dTDP) | ATP + DTDP <-> ADP + DTTP | cytosol | 2.7.4.6 | WP_013259237.1 | -
Nucleoside triphosphate pyrophosphorylase (dttp) | DTTP + H2O -> DTMP + H+ + Diphosphate | cytosol | 3.6.1.19 | WP_050762414.1 | -
5'-nucleotidase (dTMP) | DTMP + H2O -> Phosphate + Thymidine | cytosol | 3.1.3.89 | WP_013257275.1 or WP_013259018.1 or WP_083779104.1 | -
Thymidine kinase (ATP:thymidine) | ATP + Thymidine -> ADP + DTMP + H+ | cytosol | 2.7.1.21 | - | -
Uridylate kinase (dUMP) | ATP + DUMP <-> ADP + DUDP | cytosol | 2.7.4.9 | WP_013257569.1 | -
Nucleoside-diphosphate kinase (ATP:dUDP) | ATP + DUDP <-> ADP + DUTP | cytosol | 2.7.4.6 | WP_013259237.1 | -
Nicotinate-nucleotide adenylyltransferase | ATP + H+ + Nicotinate D-ribonucleotide <-> Deamino-NAD+ + Diphosphate | cytosol | 2.7.7.18 | WP_013259205.1 | -
5'-nucleotidase (CMP) | CMP + H2O -> Cytidine + Phosphate | cytosol | 3.1.3.91 | WP_013257275.1 | -
Cytidine kinase (GTP) | Cytidine + GTP -> CMP + GDP + H+ | cytosol | 2.7.1.48 | - | -
5'-nucleotidase (AMP) | AMP + H2O -> Adenosine + Phosphate | cytosol | 3.1.3.5 | WP_013257275.1 | -
Adenosine kinase | Adenosine + ATP -> ADP + AMP + H+ | cytosol | 2.7.1.74 | WP_013258742.1 or WP_013259708.1 | -
Nucleoside-triphosphatase (GTP) | GTP + H2O -> GDP + H+ + Phosphate | cytosol | 3.6.5.6 | WP_013258293.1 | -
Nucleoside triphosphate pyrophosphorylase (gtp) | GTP + H2O -> GMP + H+ + Diphosphate | cytosol | 3.6.1.8 | WP_050762414.1 | -
Nucleoside triphosphate pyrophosphorylase (atp) | ATP + H2O -> AMP + H+ + Diphosphate | cytosol | 3.6.1.8 | WP_050762414.1 | -
Pyruvate kinase(2) | H+ + Phosphoenolpyruvate + UDP -> Pyruvate + UTP | cytosol | 2.7.1.40 | WP_013258216.1 | -
Pyruvate kinase(3) | GDP + H+ + Phosphoenolpyruvate -> GTP + Pyruvate | cytosol | 2.7.1.40 | WP_013258216.1 | -
Ribonucleoside-diphosphate reductase (ADP) | ADP + Reduced thioredoxin -> DADP + H2O + Oxidized thioredoxin | cytosol | 1.17.4.1 | WP_013257958.1 or WP_013259552.1 | -
Deoxyadenylate kinase | ATP + DAMP <-> ADP + DADP | cytosol | 2.7.4.3 | WP_013258031.1 or WP_013259708.1 | -
Nucleoside-diphosphate kinase (ATP:dADP) | ATP + DADP <-> ADP + DATP | cytosol | 2.7.4.6 | WP_013259237.1 | -
DATP amine hydrolysis (spontaneous) | DATP + H+ + H2O -> DITP + Ammonium | cytosol | - | none (spontaneous) | -
Nucleoside triphosphate pyrophosphorylase (ditp) | DITP + H2O -> DIMP + H+ + Diphosphate | cytosol | 3.6.1.66 | WP_013257319.1 | -
5'-nucleotidase (dIMP) | DIMP + H2O -> Deoxyinosine + Phosphate | cytosol | - | WP_083779104.1 | -
Nucleoside triphosphate pyrophosphorylase (datp) | DATP + H2O -> DAMP + H+ + Diphosphate | cytosol | 3.6.1.19 | WP_050762414.1 | -
5'-nucleotidase (dAMP) | DAMP + H2O -> Deoxyadenosine + Phosphate | cytosol | 3.1.3.89 | WP_013257275.1 or WP_083779104.1 | -
Ribonucleoside-diphosphate reductase (GDP) | GDP + Reduced thioredoxin -> DGDP + H2O + Oxidized thioredoxin | cytosol | 1.17.4.1 | WP_013257958.1 or WP_013259552.1 | -
Deoxyguanylate kinase (dGMP:ATP) | ATP + DGMP <-> ADP + DGDP | cytosol | 2.7.4.8 | WP_013258882.1 | -
Nucleoside-diphosphate kinase (ATP:dGDP) | ATP + DGDP <-> ADP + DGTP | cytosol | 2.7.4.6 | WP_013259237.1 | -
Nucleoside triphosphate pyrophosphorylase (dgtp) | DGTP + H2O -> DGMP + H+ + Diphosphate | cytosol | 3.6.1.19 | WP_050762414.1 | -
5'-nucleotidase (dGMP) | DGMP + H2O -> Deoxyguanosine + Phosphate | cytosol | 3.1.3.89 | WP_013257275.1 or WP_083779104.1 | -
Nucleoside triphosphate tripolyhydrolase | DGTP + H2O -> Deoxyguanosine + Inorganic triphosphate | cytosol | 3.1.5.1 | WP_013258103.1 | -
Ribonucleoside-diphosphate reductase (UDP) | Reduced thioredoxin + UDP -> DUDP + H2O + Oxidized thioredoxin | cytosol | 1.17.4.1 | WP_013257958.1 or WP_013259552.1 | -
Ribonucleoside triphosphate reductase  ATP | ATP + Reduced thioredoxin -> DATP + H2O + Oxidized thioredoxin | cytosol | 1.17.4.2 | WP_013257524.1 or WP_013258254.1 | -
Ribonucleoside triphosphate reductase  GTP | GTP + Reduced thioredoxin -> DGTP + H2O + Oxidized thioredoxin | cytosol | 1.17.4.2 | WP_013257524.1 or WP_013258254.1 | -